Organism: Deefgea piscis. Proteins placed by automatic annotation (unreviewed entries).

Sub-pathway: D-glyceraldehyde 3-phosphate and glycerone phosphate from D-glucose
Step 2 of 4: glucose-6-phosphate isomerase (EC 5.3.1.9). Genes: pgi (HQN60_02695, A0A6M8SKT6)
  alpha-D-glucose 6-phosphate = beta-D-fructose 6-phosphate [RHEA:11816]
Step 4 of 4: fructose-bisphosphate aldolase (EC 4.1.2.13). Genes: HQN60_10875 (A0A6M8SR67)
  beta-D-fructose 1,6-bisphosphate = D-glyceraldehyde 3-phosphate + dihydroxyacetone phosphate [RHEA:14729]

Sub-pathway: D-glyceraldehyde 3-phosphate from glycerone phosphate
Step 1 of 1: triose-phosphate isomerase (EC 5.3.1.1). Genes: tpiA (HQN60_11925, A0A6M8SRQ3), tpiA (HQN60_11400, A0A6M8SZR4)
  D-glyceraldehyde 3-phosphate = dihydroxyacetone phosphate [RHEA:18585]

Sub-pathway: pyruvate from D-glyceraldehyde 3-phosphate
Step 2 of 5: phosphoglycerate kinase (EC 2.7.2.3). Genes: pgk (HQN60_11045, A0A6M8SSS5)
  (2R)-3-phosphoglycerate + ATP = (2R)-3-phospho-glyceroyl phosphate + ADP [RHEA:14801]
Step 3 of 5: phosphoglycerate mutase (2,3-diphosphoglycerate-dependent) (EC 5.4.2.11); phosphoglycerate mutase (2,3-diphosphoglycerate-independent) (EC 5.4.2.12). Genes: gpmI (HQN60_08580, A0A6M8SND2)
  (2R)-2-phosphoglycerate = (2R)-3-phosphoglycerate [RHEA:15901]
Step 4 of 5: phosphopyruvate hydratase (EC 4.2.1.11). Genes: eno (HQN60_13780, A0A6M8SUD4)
  (2R)-2-phosphoglycerate = phosphoenolpyruvate + H2O [RHEA:10164]
Step 5 of 5: pyruvate kinase (EC 2.7.1.40). Genes: pyk (HQN60_02185, A0A6M8SKI9), pyk (HQN60_11010, A0A6M8SZI0)
  pyruvate + ATP = phosphoenolpyruvate + ADP + H(+) [RHEA:18157]

Pathway: glycolysis (carbohydrate degradation) in Deefgea piscis.
